# Valine, leucine and isoleucine biosynthesis - Sulfuricurvum kujiense
KEGG pathway sku00290
Organism: Sulfuricurvum kujiense (Prokaryotes > Bacteria > Campylobacterota > Sulfuricurvum)
The steps and any description are KEGG's general ones. This genome's genes are matched to them by orthology.
Only part of this genome's gene assignments is listed here.
Class: Metabolism > Amino acid metabolism

[Valine/isoleucine biosynthesis, pyruvate => valine / 2-oxobutanoate => isoleucine (module M00019, complete in this genome)]
1) Pyruvate => (S)-2-Acetolactate. (S)-2-Acetolactate + CO2 <=> 2 Pyruvate (R00226, EC 2.2.1.6). Catalysed by acetolactate synthase I/II/III large subunit: Sulku_1488; acetolactate synthase I/III small subunit: Sulku_1487.
2) (S)-2-Acetolactate <=> 3-Hydroxy-3-methyl-2-oxobutanoic acid (R05071, EC 1.1.1.86). Catalysed by ketol-acid reductoisomerase: Sulku_0583.
3) 3-Hydroxy-3-methyl-2-oxobutanoic acid <=> (R)-2,3-Dihydroxy-3-methylbutanoate. (R)-2,3-Dihydroxy-3-methylbutanoate + NADP+ <=> 3-Hydroxy-3-methyl-2-oxobutanoic acid + NADPH + H+ (R04440, EC 1.1.1.86). Catalysed by ketol-acid reductoisomerase: Sulku_0583.
  Alternative to steps 2-3: (S)-2-Acetolactate => (R)-2,3-Dihydroxy-3-methylbutanoate. (R)-2,3-Dihydroxy-3-methylbutanoate + NADP+ <=> (S)-2-Acetolactate + NADPH + H+ (R04439, EC 1.1.1.86). Catalysed by ketol-acid reductoisomerase: Sulku_0583.
4) (R)-2,3-Dihydroxy-3-methylbutanoate => 3-Methyl-2-oxobutanoic acid. (R)-2,3-Dihydroxy-3-methylbutanoate <=> 3-Methyl-2-oxobutanoic acid + H2O (R04441, EC 4.2.1.9). Catalysed by dihydroxy-acid dehydratase: Sulku_2417.
5) 3-Methyl-2-oxobutanoic acid => L-Valine. L-Valine + 2-Oxoglutarate <=> 3-Methyl-2-oxobutanoic acid + L-Glutamate (R01214, EC 2.6.1.42). Catalysed by branched-chain amino acid aminotransferase: Sulku_0230.
6) New starting compound: 2-Oxobutanoate => (S)-2-Aceto-2-hydroxybutanoate. Pyruvate + 2-Oxobutanoate <=> (S)-2-Aceto-2-hydroxybutanoate + CO2 (R08648, EC 2.2.1.6). Catalysed by acetolactate synthase I/II/III large subunit: Sulku_1488; acetolactate synthase I/III small subunit: Sulku_1487.
7) (S)-2-Aceto-2-hydroxybutanoate <=> (R)-3-Hydroxy-3-methyl-2-oxopentanoate (R05069, EC 1.1.1.86). Catalysed by ketol-acid reductoisomerase: Sulku_0583.
8) (R)-3-Hydroxy-3-methyl-2-oxopentanoate <=> (R)-2,3-Dihydroxy-3-methylpentanoate. (R)-2,3-Dihydroxy-3-methylpentanoate + NADP+ <=> (R)-3-Hydroxy-3-methyl-2-oxopentanoate + NADPH + H+ (R05068, EC 1.1.1.86). Catalysed by ketol-acid reductoisomerase: Sulku_0583.
9) (R)-2,3-Dihydroxy-3-methylpentanoate => (S)-3-Methyl-2-oxopentanoic acid. (R)-2,3-Dihydroxy-3-methylpentanoate <=> (S)-3-Methyl-2-oxopentanoic acid + H2O (R05070, EC 4.2.1.9). Catalysed by dihydroxy-acid dehydratase: Sulku_2417.
10) (S)-3-Methyl-2-oxopentanoic acid => L-Isoleucine. L-Isoleucine + 2-Oxoglutarate <=> (S)-3-Methyl-2-oxopentanoic acid + L-Glutamate (R02199, EC 2.6.1.42). Catalysed by branched-chain amino acid aminotransferase: Sulku_0230.

[Leucine biosynthesis, 2-oxoisovalerate => 2-oxoisocaproate (module M00432, complete in this genome)]
1) 3-Methyl-2-oxobutanoic acid + Acetyl-CoA => alpha-Isopropylmalate. alpha-Isopropylmalate + CoA <=> Acetyl-CoA + 3-Methyl-2-oxobutanoic acid + H2O (R01213, EC 2.3.3.13). Catalysed by 2-isopropylmalate synthase: Sulku_2229, Sulku_2675.
2) alpha-Isopropylmalate <=> (2R,3S)-3-Isopropylmalate. alpha-Isopropylmalate <=> 2-Isopropylmaleate + H2O (R03968, EC 4.2.1.33). Catalysed by 3-isopropylmalate/(R)-2-methylmalate dehydratase large subunit: Sulku_2478; 3-isopropylmalate/(R)-2-methylmalate dehydratase small subunit: Sulku_0986. Then: (2R,3S)-3-Isopropylmalate <=> 2-Isopropylmaleate + H2O (R04001, EC 4.2.1.33). Catalysed by 3-isopropylmalate/(R)-2-methylmalate dehydratase large subunit: Sulku_2478; 3-isopropylmalate/(R)-2-methylmalate dehydratase small subunit: Sulku_0986.
3) (2R,3S)-3-Isopropylmalate => 4-Methyl-2-oxopentanoate. (2R,3S)-3-Isopropylmalate + NAD+ <=> (2S)-2-Isopropyl-3-oxosuccinate + NADH + H+ (R04426, EC 1.1.1.85). Catalysed by 3-isopropylmalate dehydrogenase: Sulku_0987. Then: 4-Methyl-2-oxopentanoate + CO2 <=> (2S)-2-Isopropyl-3-oxosuccinate (R01652). Non-enzymatic.

[Isoleucine biosynthesis, pyruvate => 2-oxobutanoate (module M00535, partly present)]
1) Pyruvate => (R)-2-Methylmalate. Reaction R07399.
2) (R)-2-Methylmalate => 2-Methylmaleate. (R)-2-Methylmalate <=> 2-Methylmaleate + H2O (R03896, EC 4.2.1.35). Catalysed by 3-isopropylmalate/(R)-2-methylmalate dehydratase large subunit: Sulku_2478; 3-isopropylmalate/(R)-2-methylmalate dehydratase small subunit: Sulku_0986.
3) 2-Methylmaleate => D-erythro-3-Methylmalate. 2-Methylmaleate + H2O <=> D-erythro-3-Methylmalate (R03898, EC 4.2.1.35). Catalysed by 3-isopropylmalate/(R)-2-methylmalate dehydratase large subunit: Sulku_2478; 3-isopropylmalate/(R)-2-methylmalate dehydratase small subunit: Sulku_0986.
4) D-erythro-3-Methylmalate => 2-Oxobutanoate. 2-Oxobutanoate + CO2 + NADH + H+ <=> D-erythro-3-Methylmalate + NAD+ (R00994, EC 1.1.1.85). Catalysed by 3-isopropylmalate dehydrogenase: Sulku_0987.

[Further reactions]
  L-Threonine => 2-Oxobutanoate. L-Threonine <=> 2-Oxobutanoate + Ammonia (R00996, EC 4.3.1.19). Catalysed by threonine dehydratase: Sulku_1439.
  L-Leucine <=> 4-Methyl-2-oxopentanoate. L-Leucine + 2-Oxoglutarate <=> 4-Methyl-2-oxopentanoate + L-Glutamate (R01090, EC 2.6.1.42). Catalysed by branched-chain amino acid aminotransferase: Sulku_0230.

[Modules complete in this genome]
  Valine/isoleucine biosynthesis, pyruvate => valine / 2-oxobutanoate => isoleucine (M00019)
  Isoleucine biosynthesis, threonine => 2-oxobutanoate => isoleucine (M00570)
  Leucine biosynthesis, 2-oxoisovalerate => 2-oxoisocaproate (M00432)
